One subsystem of AGORA2 Escherichia coli ERR2221222, a genome-scale metabolic model of Escherichia coli ERR2221222, version 2.01: 10 reactions and 9 genes.

1. acetyl-CoA C-acyltransferase (butanoyl-CoA) (r), EC 2.3.1.16
   Acetyl-CoA + Butanoyl-CoA <-> 3-Oxohexanoyl-CoA + CoA  (cytosol)
   Genes: (ERR2221222.contigs.RAST.CDS.1042 or ERR2221222.contigs.RAST.CDS.3179) or (ERR2221222.contigs.RAST.CDS.3193 or ERR2221222.contigs.RAST.CDS.3061 or ERR2221222.contigs.RAST.CDS.3179 or ERR2221222.contigs.RAST.CDS.1042)
   MetaNetX MNXR343

2. acetyl-CoA C-acyltransferase (hexanoyl-CoA) (r), EC 2.3.1.16
   Acetyl-CoA + Hexanoyl-CoA (n-C6:0CoA) <-> 3-Oxooctanoyl-CoA + CoA  (cytosol)
   Genes: ERR2221222.contigs.RAST.CDS.3179 or ERR2221222.contigs.RAST.CDS.1042
   MetaNetX MNXR344

3. acetyl-CoA C-acyltransferase (octanoyl-CoA) (r), EC 2.3.1.16
   Acetyl-CoA + Octanoyl-CoA (n-C8:0CoA) <-> 3-Oxodecanoyl-CoA + CoA  (cytosol)
   Genes: ERR2221222.contigs.RAST.CDS.1042 or ERR2221222.contigs.RAST.CDS.3179
   MetaNetX MNXR345

4. acetyl-CoA C-acyltransferase (decanoyl-CoA) (r), EC 2.3.1.16
   Acetyl-CoA + Decanoyl-CoA (n-C10:0CoA) <-> 3-Oxododecanoyl-CoA + CoA  (cytosol)
   Genes: ERR2221222.contigs.RAST.CDS.3179 or ERR2221222.contigs.RAST.CDS.1042
   MetaNetX MNXR346

5. acetyl-CoA C-acyltransferase (dodecanoyl-CoA) (r), EC 2.3.1.16
   Acetyl-CoA + Dodecanoyl-CoA (n-C12:0CoA) <-> 3-Oxotetradecanoyl-CoA + CoA  (cytosol)
   Genes: ERR2221222.contigs.RAST.CDS.3179 or ERR2221222.contigs.RAST.CDS.1042
   MetaNetX MNXR347

6. acetyl-CoA C-acyltransferase (tetradecanoyl-CoA) (r), EC 2.3.1.16
   Acetyl-CoA + Tetradecanoyl-CoA (n-C14:0CoA) <-> 3-oxopalmitoyl-CoA(4-) + CoA  (cytosol)
   Genes: ERR2221222.contigs.RAST.CDS.1042 or ERR2221222.contigs.RAST.CDS.3179
   MetaNetX MNXR348

7. Acetyl Coenzyme A Acp Transacylase, EC 2.3.1.38
   acyl carrier protein + Acetyl-CoA <-> Acetyl-ACP + CoA  (cytosol)
   Genes: ERR2221222.contigs.RAST.CDS.4290 and ERR2221222.contigs.RAST.CDS.4294
   MetaNetX MNXR35617

8. Butyrobetainyl-CoA conversion to crotonobetainyl-CoA
   gamma-butyrobetainyl-CoA + NAD+ <-> crotonobetainyl-CoA + H+ + NADH  (cytosol)

9. crotonobetainyl-CoA: carnitine CoA transferase, EC 2.8.3.21
   L-Carnitine + crotonobetainyl-CoA <-> L-Carnitinyl-CoA + crotonobetaine  (cytosol)
   Genes: ERR2221222.contigs.RAST.CDS.3682
   MetaNetX MNXR94174

10. Malonyl Coenzyme A-Acp Transacylase, EC 2.3.1.85
   acyl carrier protein + Malonyl-CoA <-> CoA + Malonyl-[acyl-carrier protein]  (cytosol)
   Genes: ERR2221222.contigs.RAST.CDS.4291 or ERR2221222.contigs.RAST.CDS.1072
   MetaNetX MNXR35619

Subsystem: Fatty acid oxidation